# Photosynthesis - Saltatorellus ferox Poly30
KEGG pathway sfeo00195
Organism: Saltatorellus ferox Poly30
Derived from the reference map by orthology, which does not show that the pathway is active here.
Only part of this genome's gene assignments is listed here.
Class: Metabolism > Energy metabolism

[Genes]
  atpA_1 (Poly30_22540): F-type H+/Na+-transporting ATPase subunit alpha [K02111; EC 7.1.2.2, 7.2.2.1]
  atpA_2 (Poly30_36380): F-type H+/Na+-transporting ATPase subunit alpha [K02111; EC 7.1.2.2, 7.2.2.1]
